cell > division;DNA
Chlamydomonas reinhardtii, MapMan bin assignment (MapMan 3, JGI v5.5)

Parent bin: cell
Child terms with annotated genes: cell > division;DNA > synthesis/chromatin structure (1); cell > division;DNA > repair (2); cell > division;DNA > unspecified;DNA (1)

cell > division;DNA > synthesis/chromatin structure (1):
- CHLRE_02g086650v5 (uncharacterized protein)

cell > division;DNA > repair (2):
CHLRE_02g102500v5, CHLRE_02g141846v5

cell > division;DNA > unspecified;DNA (1):
CHLRE_10g455600v5
